Galactose metabolism in Lelliottia amnigena
Subsystem of Lelliottia_amnigena_S34_bc34_testmultiplegenomes (TheMEMOLab/SalmonMicrobialGenomeAtlas_SMGA), a genome-scale metabolic model of Lelliottia amnigena. It holds 18 reactions and 23 genes.
The model file names no subsystems; reactions are grouped by the subsystem or pathway that their identifiers have in BiGG, VMH, KEGG or MetaCyc, so a group may be only a fragment of its pathway.

1. UDP glucose 4 epimerase (R_rxn00214), EC 5.1.3.2
   UDPglucose ⇌ UDPgalactose  (cytosol)
   Genes: Lelliottia_amnigena_S34_bc34__testmultiplegenomes.RAST.CDS.1491 or Lelliottia_amnigena_S34_bc34__testmultiplegenomes.RAST.CDS.338

2. UDP glucose alpha D galactose 1 phosphate uridylyltransferase (R_rxn00701), EC 2.7.7.12
   UDPglucose + Alpha-D-Galactose 1-phosphate ⇌ D-Glucose 1-phosphate + UDPgalactose  (cytosol)
   Genes: Lelliottia_amnigena_S34_bc34__testmultiplegenomes.RAST.CDS.337

3. D Galactonate hydro lyase (R_rxn02173), EC 4.2.1.6
   D-Galactonate → H2O + 2-Dehydro-3-deoxy-D-galactonate  (cytosol)
   Genes: Lelliottia_amnigena_S34_bc34__testmultiplegenomes.RAST.CDS.4842

4. ATP 2 dehydro 3 deoxy galactonokinase (R_rxn02429), EC 2.7.1.178, 2.7.1.58
   ATP + 2-Dehydro-3-deoxy-D-galactonate → H+ + ADP + 2-Dehydro-3-deoxy-D-galactonate 6-phosphate  (cytosol)
   Genes: Lelliottia_amnigena_S34_bc34__testmultiplegenomes.RAST.CDS.4840

5. 2 dehydro 3 deoxy D galactonate 6 phosphate D glyceraldehyde 3 phosphate lyase pyruvate forming (R_rxn00783), EC 4.1.2.21, 4.1.2.55
   2-Dehydro-3-deoxy-D-galactonate 6-phosphate ⇌ Pyruvate + Glyceraldehyde 3-phosphate  (cytosol)
   Genes: Lelliottia_amnigena_S34_bc34__testmultiplegenomes.RAST.CDS.4841

6. D tagatose 1 6 bisphosphate D glyceraldehyde 3 phosphate lyase glycerone phosphate forming (R_rxn00787), EC 4.1.2.40
   D-Tagatose 1,6-biphosphate ⇌ Dihydroxyacetone phosphate + Glyceraldehyde 3-phosphate  (cytosol)
   Genes: (Lelliottia_amnigena_S34_bc34__testmultiplegenomes.RAST.CDS.4029 or Lelliottia_amnigena_S34_bc34__testmultiplegenomes.RAST.CDS.4030) or (Lelliottia_amnigena_S34_bc34__testmultiplegenomes.RAST.CDS.4038 or Lelliottia_amnigena_S34_bc34__testmultiplegenomes.RAST.CDS.4037)

7. R03634 (R_rxn02596), EC 3.2.1.22
   H2O + Stachyose → D-Galactose + Raffinose  (cytosol)
   Genes: Lelliottia_amnigena_S34_bc34__testmultiplegenomes.RAST.CDS.4726

8. ATP D galactose 1 phosphotransferase (R_rxn00808), EC 2.7.1.6
   ATP + D-Galactose → H+ + ADP + Alpha-D-Galactose 1-phosphate  (cytosol)
   Genes: Lelliottia_amnigena_S34_bc34__testmultiplegenomes.RAST.CDS.336

9. UTP alpha D galactose 1 phosphate uridylyltransferase (R_rxn00355), EC 2.7.7.10
   UTP + Alpha-D-Galactose 1-phosphate → Diphosphate + UDPgalactose  (cytosol)
   Genes: Lelliottia_amnigena_S34_bc34__testmultiplegenomes.RAST.CDS.337

10. melibiose galactohydrolase (R_rxn00817), EC 3.2.1.22
   H2O + Melibiose ⇌ D-Glucose + D-Galactose  (cytosol)
   Genes: Lelliottia_amnigena_S34_bc34__testmultiplegenomes.RAST.CDS.4726

11. Raffinose galactohydrolase (R_rxn00818), EC 3.2.1.22
   H2O + Raffinose → Sucrose + D-Galactose  (cytosol)
   Genes: Lelliottia_amnigena_S34_bc34__testmultiplegenomes.RAST.CDS.4726

12. sucrose glucohydrolase (R_rxn00575), EC 3.2.1.10, 3.2.1.20, 3.2.1.48
   H2O + Sucrose → D-Glucose + D-Fructose  (cytosol)
   Genes: Lelliottia_amnigena_S34_bc34__testmultiplegenomes.RAST.CDS.1605

13. Raffinose fructohydrolase (R_rxn01737), EC 3.2.1.26
   H2O + Raffinose → D-Fructose + Melibiose  (cytosol)
   Genes: Lelliottia_amnigena_S34_bc34__testmultiplegenomes.RAST.CDS.1675 or Lelliottia_amnigena_S34_bc34__testmultiplegenomes.RAST.CDS.1676

14. N acetyl D galactosamine 6 phosphate amidohydrolase (R_rxn03504), EC 3.5.1.25
   H2O + N Acetyl D galactosamine 6 phosphate C8H16NO9P ⇌ Acetate + D Galactosamine 6 phosphate C6H14NO8P  (cytosol)
   Genes: Lelliottia_amnigena_S34_bc34__testmultiplegenomes.RAST.CDS.262

15. R08365 (R_rxn11877), EC 5.3.1.-
   H2O + D Galactosamine 6 phosphate C6H14NO8P ⇌ H+ + Ammonium + D-Tagatose 6-phosphate  (cytosol)
   Genes: Lelliottia_amnigena_S34_bc34__testmultiplegenomes.RAST.CDS.4043

16. ATP D tagatose 6 phosphate 1 phosphotransferase (R_rxn02314), EC 2.7.1.11, 2.7.1.144, 2.7.1.56
   ATP + D-Tagatose 6-phosphate ⇌ H+ + ADP + D-Tagatose 1,6-biphosphate  (cytosol)
   Genes: Lelliottia_amnigena_S34_bc34__testmultiplegenomes.RAST.CDS.4696 or (Lelliottia_amnigena_S34_bc34__testmultiplegenomes.RAST.CDS.1000 or Lelliottia_amnigena_S34_bc34__testmultiplegenomes.RAST.CDS.1001)

17. R05549 (R_rxn03838), EC 3.2.1.22
   H2O + Mannotriose (beta-1,4) → D-Galactose + Melibiose  (cytosol)
   Genes: Lelliottia_amnigena_S34_bc34__testmultiplegenomes.RAST.CDS.4726

18. Protein Npai phosphohistidine sugar Npai phosphotransferase (R_rxn06934), EC 2.7.1.69
   nprsphis + Galactitol ⇌ Galactitol 1-phosphate + phis  (cytosol)
   Genes: Lelliottia_amnigena_S34_bc34__testmultiplegenomes.RAST.CDS.3000 or (Lelliottia_amnigena_S34_bc34__testmultiplegenomes.RAST.CDS.3001 or Lelliottia_amnigena_S34_bc34__testmultiplegenomes.RAST.CDS.5079)